Organism: Chryseobacterium antibioticum. Proteins placed by automatic annotation (unreviewed entries).

Member: phenylacetate--CoA ligase (EC 6.2.1.30). Genes: HHL23_10770 (A0A7Y0AN48)
  2-phenylacetate + ATP + CoA = phenylacetyl-CoA + AMP + diphosphate [RHEA:20956]

Pathway: phenylacetate degradation (aromatic compound metabolism) in Chryseobacterium antibioticum.
